A KEGG organism pathway
Organism: Chiloscyllium punctatum (brownbanded bambooshark) (Eukaryotes > Animals > other Vertebrates > Cartilaginous fishes)
Derived from the reference map by orthology, which does not show that the pathway is active here.

Reaction sequence 1
Step 1: Lactosylceramide => GM3. CMP-N-acetylneuraminate + Lactosylceramide <=> CMP + GM3 (R05937, EC 2.4.3.9). Catalysed by lactosylceramide alpha-2,3-sialyltransferase (sialyltransferase 9): st3gal7 (140463358), st3gal5 (140480787).
Step 2: GM3 => GD3. CMP-N-acetylneuraminate + GM3 <=> CMP + GD3 (R05940, EC 2.4.3.8). Catalysed by alpha-N-acetylneuraminate alpha-2,8-sialyltransferase (sialyltransferase 8A): st8sia1 (140466736).
Step 3: GD3 => GT3. CMP-N-acetylneuraminate + GD3 <=> CMP + GT3 (R05947, EC 2.4.3.8). Catalysed by alpha-N-acetyl-neuraminate alpha-2,8-sialyltransferase (sialyltransferase 8E): st8sia5 (140480307); alpha-N-acetylneuraminate alpha-2,8-sialyltransferase (sialyltransferase 8A): st8sia1.

Further reactions
  Lactosylceramide => GA2. UDP-N-acetyl-D-galactosamine + Lactosylceramide <=> UDP + GA2 (R05938, EC 2.4.1.92). Catalysed by (N-Acetylneuraminyl)-galactosylglucosylceramide N-acetylgalactosaminyltransferase: 140471091.
  Asialo-GM1 => GM1b. CMP-N-acetylneuraminate + Asialo-GM1 <=> CMP + GM1b (R05957, EC 2.4.3.2). Catalysed by beta-galactoside alpha-2,3-sialyltransferase (sialyltransferase 4A): 140476960; beta-galactoside alpha-2,3-sialyltransferase (sialyltransferase 4B): st3gal2 (140453162).
  GM1b => GD1c. CMP-N-acetylneuraminate + GM1b <=> CMP + GD1c (R05958). Catalysed by alpha-N-acetyl-neuraminate alpha-2,8-sialyltransferase (sialyltransferase 8E): st8sia5.
  GM1b => GD1a. CMP-N-acetylneuraminate + GM1b <=> CMP + GD1a (R05959, EC 2.4.3.7). Catalysed by N-acetylgalactosaminide alpha-2,6-sialyltransferase (sialyltransferase 7E): st6galnac5a (140480110).
  GM3 => GM2. UDP-N-acetyl-D-galactosamine + GM3 <=> UDP + GM2 (R05939, EC 2.4.1.92). Catalysed by (N-Acetylneuraminyl)-galactosylglucosylceramide N-acetylgalactosaminyltransferase: 140471091.
  GM1 => GD1a. CMP-N-acetylneuraminate + GM1 <=> CMP + GD1a (R05942, EC 2.4.3.2). Catalysed by beta-galactoside alpha-2,3-sialyltransferase (sialyltransferase 4A): 140476960; beta-galactoside alpha-2,3-sialyltransferase (sialyltransferase 4B): st3gal2.
  GD1a => GT1a. CMP-N-acetylneuraminate + GD1a <=> CMP + GT1a (R05943, EC 2.4.3.-). Catalysed by alpha-N-acetyl-neuraminate alpha-2,8-sialyltransferase (sialyltransferase 8E): st8sia5.
  GM1 => GM2. GM1 + H2O <=> GM2 + D-Galactose (R06010, EC 3.2.1.23). Catalysed by beta-galactosidase: glb1 (140464899).
  GM2 => GM3. GM2 + H2O <=> GM3 + N-Acetyl-D-galactosamine (R06004, EC 3.2.1.52). Catalysed by hexosaminidase: hexb (140453401).
  GD3 => GD2. UDP-N-acetyl-D-galactosamine + GD3 <=> UDP + GD2 (R05946, EC 2.4.1.92). Catalysed by (N-Acetylneuraminyl)-galactosylglucosylceramide N-acetylgalactosaminyltransferase: 140471091.
  GD1b => GT1b. CMP-N-acetylneuraminate + GD1b <=> CMP + GT1b (R05949, EC 2.4.3.2). Catalysed by beta-galactoside alpha-2,3-sialyltransferase (sialyltransferase 4A): 140476960; beta-galactoside alpha-2,3-sialyltransferase (sialyltransferase 4B): st3gal2.
  GT1b => GQ1b. CMP-N-acetylneuraminate + GT1b <=> CMP + GQ1b (R05950, EC 2.4.99.-). Catalysed by alpha-N-acetyl-neuraminate alpha-2,8-sialyltransferase (sialyltransferase 8E): st8sia5.
  GT3 => GT2. UDP-N-acetyl-D-galactosamine + GT3 <=> UDP + GT2 (R05952, EC 2.4.1.92). Catalysed by (N-Acetylneuraminyl)-galactosylglucosylceramide N-acetylgalactosaminyltransferase: 140471091.

Other genes on the map
  slc33a1 (140478952): MFS transporter, PAT family, solute carrier family 33 (acetyl-CoA transportor), member 1 [K03372; EC 2.3.1.-]

Name of this pathway: Glycosphingolipid biosynthesis - ganglio series - Chiloscyllium punctatum (brownbanded bambooshark)
KEGG pathway cpun00604
Class: Metabolism > Glycan biosynthesis and metabolism

Modules complete in this genome
  Glycosphingolipid biosynthesis, ganglio series, LacCer => GT3 (M00069)
